Clusters of the STRING functional association network
Organism: Corchorus olitorius
Each line gives the genes, then the name.

COLO4_21399, COLO4_14614, COLO4_12679, COLO4_04802, COLO4_02350 -> acetyl-CoA carboxylase complex
COLO4_34657, COLO4_27380, COLO4_24654, COLO4_13414, COLO4_12105 -> Acetate metabolic process, and 3-chloroallyl aldehyde dehydrogenase activity
COLO4_32897, COLO4_21603, COLO4_21602, COLO4_18108, COLO4_17701, COLO4_16193 -> Mixed, incl. Allene oxide cyclase, and Oxidoreductase Oye-like
COLO4_38293, COLO4_38292, COLO4_37924, COLO4_37209, COLO4_36035, COLO4_33091, COLO4_33011, COLO4_31935, COLO4_30810, COLO4_29702, COLO4_29397, COLO4_28214, COLO4_28269, COLO4_27163, COLO4_27162, COLO4_25815, COLO4_25195, COLO4_24546, COLO4_23619, COLO4_23167, COLO4_21224, COLO4_18395, COLO4_17962, COLO4_17963, COLO4_17246, COLO4_14913, COLO4_14747, COLO4_13937, COLO4_13615, COLO4_13614, COLO4_13613, COLO4_13288, COLO4_11143, COLO4_10735, COLO4_10397, COLO4_10398, COLO4_09923, COLO4_09550, COLO4_05665, COLO4_05386, COLO4_02911 -> Mixed, incl. Biotin metabolism, and Polyketide biosynthetic process
COLO4_38293, COLO4_38292, COLO4_37924, COLO4_37209, COLO4_36035, COLO4_33011, COLO4_31935, COLO4_30810, COLO4_29702, COLO4_28214, COLO4_28269, COLO4_27163, COLO4_27162, COLO4_25815, COLO4_25195, COLO4_24546, COLO4_23619, COLO4_23167, COLO4_21224, COLO4_18395, COLO4_17962, COLO4_17246, COLO4_14913, COLO4_13937, COLO4_13615, COLO4_13614, COLO4_13613, COLO4_11143, COLO4_10735, COLO4_10397, COLO4_10398, COLO4_09923, COLO4_09550, COLO4_05665, COLO4_05386, COLO4_02911 -> Biotin metabolism, and Polyketide biosynthetic process
COLO4_38293, COLO4_38292, COLO4_37924, COLO4_37209, COLO4_36035, COLO4_33011, COLO4_31935, COLO4_30810, COLO4_29702, COLO4_27163, COLO4_27162, COLO4_25195, COLO4_24546, COLO4_23619, COLO4_21224, COLO4_18395, COLO4_17962, COLO4_17246, COLO4_13615, COLO4_13614, COLO4_13613, COLO4_11143, COLO4_10735, COLO4_10397, COLO4_10398, COLO4_09923, COLO4_09550, COLO4_05665, COLO4_05386, COLO4_02911 -> Biotin metabolism, and Polyketide biosynthetic process
COLO4_38293, COLO4_38292, COLO4_37924, COLO4_37209, COLO4_36035, COLO4_31935, COLO4_30810, COLO4_25195, COLO4_24546, COLO4_23619, COLO4_21224, COLO4_18395, COLO4_17246, COLO4_13615, COLO4_13614, COLO4_13613, COLO4_11143, COLO4_10735, COLO4_10397, COLO4_10398, COLO4_09923, COLO4_09550, COLO4_05386, COLO4_02911 -> Biotin metabolism, and S-malonyltransferase activity
COLO4_38293, COLO4_38292, COLO4_37924, COLO4_37209, COLO4_36035, COLO4_31935, COLO4_30810, COLO4_24546, COLO4_23619, COLO4_21224, COLO4_18395, COLO4_13615, COLO4_11143, COLO4_10735, COLO4_10397, COLO4_10398, COLO4_09923, COLO4_05386, COLO4_02911 -> Mixed, incl. 3-oxoacyl-[acyl-carrier-protein] synthase activity, and S-malonyltransferase activity
COLO4_38293, COLO4_38292, COLO4_37209, COLO4_36035, COLO4_30810, COLO4_24546, COLO4_23619, COLO4_21224, COLO4_11143, COLO4_10398, COLO4_09923, COLO4_05386 -> 3-oxoacyl-[acyl-carrier-protein] synthase activity, and Acyl transferase domain superfamily
COLO4_37209, COLO4_21224, COLO4_11143, COLO4_09923, COLO4_05386 -> 3-oxoacyl-[acyl-carrier-protein] synthase activity, and Acyl transferase domain superfamily
COLO4_33011, COLO4_29702, COLO4_27163, COLO4_27162, COLO4_17962, COLO4_05665 -> Chalcone synthase activity, and 4-phosphopantetheinyl transferase domain
COLO4_38526, COLO4_35669, COLO4_34634, COLO4_34632, COLO4_34602, COLO4_34491, COLO4_34071, COLO4_33666, COLO4_33285, COLO4_31727, COLO4_30878, COLO4_30874, COLO4_14341, COLO4_29596, COLO4_28627, COLO4_27049, COLO4_27086, COLO4_26235, COLO4_22541, COLO4_22464, COLO4_21767, COLO4_21254, COLO4_21236, COLO4_19073, COLO4_18480, COLO4_17934, COLO4_17579, COLO4_17578, COLO4_17417, COLO4_17325, COLO4_16678, COLO4_16575, COLO4_16571, COLO4_16573, COLO4_15310, COLO4_14984, COLO4_13962, COLO4_12731, COLO4_12148, COLO4_11120, COLO4_11115, COLO4_11119, COLO4_10278, COLO4_09578, COLO4_08644, COLO4_07782, COLO4_07430, COLO4_07087, COLO4_07010, COLO4_06336, COLO4_05462, COLO4_05223, COLO4_04564, COLO4_04565, COLO4_03698, COLO4_00547 -> Mixed, incl. Ubiquitin conjugating enzyme activity, and Ubiquitin domain
COLO4_38526, COLO4_35669, COLO4_34632, COLO4_34491, COLO4_34071, COLO4_33285, COLO4_31727, COLO4_30878, COLO4_30874, COLO4_14341, COLO4_29596, COLO4_28627, COLO4_27049, COLO4_27086, COLO4_26235, COLO4_22541, COLO4_22464, COLO4_21767, COLO4_21254, COLO4_21236, COLO4_19073, COLO4_18480, COLO4_17934, COLO4_17578, COLO4_17325, COLO4_16678, COLO4_16575, COLO4_16573, COLO4_15310, COLO4_14984, COLO4_13962, COLO4_12731, COLO4_12148, COLO4_11120, COLO4_11115, COLO4_11119, COLO4_10278, COLO4_09578, COLO4_08644, COLO4_07782, COLO4_07430, COLO4_07087, COLO4_07010, COLO4_06336, COLO4_05462, COLO4_05223, COLO4_04564, COLO4_04565, COLO4_03698, COLO4_00547 -> Mixed, incl. Ubiquitin conjugating enzyme activity, and Ubiquitin domain
COLO4_38526, COLO4_34632, COLO4_34491, COLO4_34071, COLO4_33285, COLO4_31727, COLO4_30878, COLO4_30874, COLO4_14341, COLO4_29596, COLO4_28627, COLO4_27049, COLO4_27086, COLO4_26235, COLO4_22541, COLO4_21236, COLO4_18480, COLO4_17934, COLO4_17578, COLO4_17325, COLO4_16678, COLO4_16575, COLO4_16573, COLO4_15310, COLO4_14984, COLO4_12731, COLO4_12148, COLO4_11120, COLO4_11115, COLO4_11119, COLO4_10278, COLO4_09578, COLO4_07430, COLO4_07087, COLO4_07010, COLO4_05462, COLO4_05223, COLO4_04564, COLO4_04565, COLO4_03698, COLO4_00547 -> Mixed, incl. Synthesis of active ubiquitin: roles of E1 and E2 enzymes, and Ubiquitin domain
COLO4_36208, COLO4_34482, COLO4_27045, COLO4_22890, COLO4_16630, COLO4_16115, COLO4_16116, COLO4_16117, COLO4_14084, COLO4_14078, COLO4_14082, COLO4_14083, COLO4_14080, COLO4_12737, COLO4_05426 -> Mixed, incl. 8-amino-7-oxononanoate synthase activity, and SNARE domain
COLO4_36208, COLO4_27045, COLO4_22890, COLO4_14084, COLO4_14078, COLO4_14082, COLO4_14083, COLO4_14080, COLO4_12737, COLO4_05426 -> 8-amino-7-oxononanoate synthase activity, and SNARE domain
COLO4_38526, COLO4_34632, COLO4_34491, COLO4_34071, COLO4_33285, COLO4_30878, COLO4_30874, COLO4_28627, COLO4_26235, COLO4_18480, COLO4_17578, COLO4_16678, COLO4_16575, COLO4_16573, COLO4_14984, COLO4_11120, COLO4_11115, COLO4_11119, COLO4_03698, COLO4_00547 -> Synthesis of active ubiquitin: roles of E1 and E2 enzymes, and Ubiquitin-activating enzyme E1, inactive adenylation domain, subdomain 1
COLO4_27045, COLO4_14082, COLO4_14083, COLO4_12737, COLO4_05426 -> SNARE domain, and 8-amino-7-oxononanoate synthase activity
COLO4_34632, COLO4_34491, COLO4_34071, COLO4_30878, COLO4_30874, COLO4_28627, COLO4_26235, COLO4_18480, COLO4_16573, COLO4_14984, COLO4_11120, COLO4_11115, COLO4_11119, COLO4_03698, COLO4_00547 -> Synthesis of active ubiquitin: roles of E1 and E2 enzymes, and Ubiquitin-activating enzyme E1 FCCH domain
COLO4_37870, COLO4_35475, COLO4_35040, COLO4_35036, COLO4_35035, COLO4_34872, COLO4_34480, COLO4_34483, COLO4_34484, COLO4_34324, COLO4_32470, COLO4_31856, COLO4_31858, COLO4_28040, COLO4_28039, COLO4_26833, COLO4_26741, COLO4_26737, COLO4_26733, COLO4_26738, COLO4_26692, COLO4_26135, COLO4_23795, COLO4_21898, COLO4_21558, COLO4_21549, COLO4_21481, COLO4_19876, COLO4_18970, COLO4_18918, COLO4_18920, COLO4_18919, COLO4_17699, COLO4_17700, COLO4_17063, COLO4_16780, COLO4_16283, COLO4_14973, COLO4_14847, COLO4_13924, COLO4_11763, COLO4_10762, COLO4_10761, COLO4_09474, COLO4_09438, COLO4_09199, COLO4_07239, COLO4_06983, COLO4_06473, COLO4_05455, COLO4_03385, COLO4_00097 -> Mixed, incl. Chlorophyllide a oxygenase [overall] activity, and Oxidoreductase Oye-like
COLO4_35040, COLO4_35036, COLO4_35035, COLO4_34480, COLO4_34483, COLO4_34484, COLO4_32470, COLO4_31856, COLO4_31858, COLO4_28040, COLO4_28039, COLO4_26833, COLO4_26741, COLO4_26737, COLO4_26733, COLO4_26738, COLO4_26692, COLO4_26135, COLO4_21898, COLO4_21549, COLO4_21481, COLO4_19876, COLO4_18918, COLO4_18920, COLO4_18919, COLO4_17699, COLO4_17700, COLO4_17063, COLO4_14973, COLO4_14847, COLO4_11763, COLO4_10762, COLO4_10761, COLO4_09474, COLO4_05455, COLO4_00097 -> Mixed, incl. Chlorophyllide a oxygenase [overall] activity, and Oxidoreductase Oye-like
COLO4_35040, COLO4_35035, COLO4_34480, COLO4_34484, COLO4_32470, COLO4_31856, COLO4_31858, COLO4_28040, COLO4_26833, COLO4_26741, COLO4_26737, COLO4_26733, COLO4_26738, COLO4_26692, COLO4_26135, COLO4_21898, COLO4_21549, COLO4_21481, COLO4_19876, COLO4_18918, COLO4_18920, COLO4_18919, COLO4_17700, COLO4_17063, COLO4_14973, COLO4_14847, COLO4_11763, COLO4_10762, COLO4_10761, COLO4_09474, COLO4_00097 -> Mixed, incl. Chlorophyllide a oxygenase [overall] activity, and Oxidoreductase Oye-like
COLO4_34632, COLO4_30874, COLO4_26235, COLO4_18480, COLO4_16573, COLO4_11120 -> Mixed, incl. Ubiquitin-activating enzyme E1, and Cellular response to water stimulus
COLO4_34480, COLO4_34484, COLO4_32470, COLO4_31856, COLO4_31858, COLO4_26833, COLO4_26737, COLO4_26733, COLO4_26692, COLO4_26135, COLO4_21898, COLO4_21549, COLO4_21481, COLO4_19876, COLO4_18918, COLO4_18920, COLO4_18919, COLO4_17700, COLO4_17063, COLO4_14973, COLO4_14847, COLO4_11763, COLO4_10762, COLO4_10761, COLO4_09474, COLO4_00097 -> Mixed, incl. 2 iron, 2 sulfur cluster binding, and Ferredoxin--NADP reductase
COLO4_32470, COLO4_26833, COLO4_26737, COLO4_26733, COLO4_26692, COLO4_26135, COLO4_21898, COLO4_21481, COLO4_19876, COLO4_18918, COLO4_18920, COLO4_18919, COLO4_17700, COLO4_17063, COLO4_14973, COLO4_11763, COLO4_09474, COLO4_00097 -> Mixed, incl. Ferredoxin--NADP reductase, and Ferredoxin [2Fe-2S], plant
COLO4_32470, COLO4_26833, COLO4_26692, COLO4_26135, COLO4_21898, COLO4_21481, COLO4_19876, COLO4_17063, COLO4_14973, COLO4_11763, COLO4_09474, COLO4_00097 -> Mixed, incl. Ferredoxin--NADP reductase, and Ferredoxin [2Fe-2S], plant
COLO4_26833, COLO4_21898, COLO4_21481, COLO4_19876, COLO4_17063, COLO4_11763 -> Ferredoxin [2Fe-2S], plant, and Ferredoxin--NADP reductase
COLO4_34484, COLO4_31856, COLO4_31858, COLO4_14847, COLO4_10762, COLO4_10761 -> Mixed, incl. Root hair elongation, and Short chain dehydrogenase
COLO4_34872, COLO4_34324, COLO4_23795, COLO4_16780, COLO4_13924, COLO4_09438, COLO4_09199, COLO4_07239, COLO4_06983, COLO4_06473, COLO4_03385 -> Chlorophyll metabolic process
COLO4_23795, COLO4_16780, COLO4_13924, COLO4_06983, COLO4_03385 -> Mixed, incl. Staygreen protein, and Chlorophyll synthetase activity
COLO4_34872, COLO4_34324, COLO4_09199, COLO4_07239, COLO4_06473 -> Chlorophyll cycle, and Chlorophyll(ide) b reductase activity
COLO4_37295, COLO4_34481, COLO4_34513, COLO4_34295, COLO4_30122, COLO4_20908, COLO4_19917, COLO4_16628, COLO4_12667, COLO4_07489 -> Mixed, incl. Pterin 4 alpha carbinolamine dehydratase, and Late embryogenesis abundant protein
COLO4_34513, COLO4_30122, COLO4_20908, COLO4_19917, COLO4_16628 -> Mixed, incl. Late embryogenesis abundant protein, and DNA replication-independent chromatin assembly
COLO4_37295, COLO4_34481, COLO4_34295, COLO4_12667, COLO4_07489 -> Pterin 4 alpha carbinolamine dehydratase, and Short chain dehydrogenase
COLO4_38608, COLO4_38150, COLO4_36453, COLO4_34899, COLO4_33254, COLO4_33255, COLO4_32633, COLO4_32081, COLO4_32052, COLO4_30889, COLO4_29399, COLO4_29398, COLO4_29407, COLO4_28792, COLO4_28795, COLO4_28788, COLO4_28794, COLO4_28787, COLO4_28065, COLO4_28064, COLO4_27563, COLO4_26952, COLO4_26752, COLO4_26682, COLO4_26251, COLO4_26033, COLO4_24913, COLO4_24405, COLO4_23593, COLO4_23595, COLO4_23582, COLO4_23589, COLO4_23583, COLO4_23571, COLO4_23345, COLO4_20414, COLO4_20389, COLO4_20387, COLO4_20386, COLO4_19396, COLO4_18826, COLO4_18830, COLO4_18828, COLO4_18827, COLO4_18142, COLO4_16895, COLO4_16837, COLO4_13390, COLO4_12864, COLO4_11800, COLO4_11799, COLO4_11445, COLO4_11218, COLO4_11059, COLO4_11060, COLO4_10906, COLO4_10905, COLO4_09327, COLO4_05379, COLO4_05214 -> Stilbenoid, diarylheptanoid and gingerol biosynthesis, and AMP-binding enzyme C-terminal domain
COLO4_30878, COLO4_14984, COLO4_11115, COLO4_11119, COLO4_03698, COLO4_00547 -> Mixed, incl. Ubiquitin-activating enzyme E1 FCCH domain, and Intron-encoded nuclease repeat 2
COLO4_38608, COLO4_38150, COLO4_36453, COLO4_34899, COLO4_33254, COLO4_33255, COLO4_32633, COLO4_32081, COLO4_32052, COLO4_30889, COLO4_29399, COLO4_29398, COLO4_29407, COLO4_28792, COLO4_28795, COLO4_28788, COLO4_28794, COLO4_28787, COLO4_28065, COLO4_28064, COLO4_27563, COLO4_26952, COLO4_26752, COLO4_26682, COLO4_26251, COLO4_26033, COLO4_24913, COLO4_24405, COLO4_23583, COLO4_23571, COLO4_23345, COLO4_20414, COLO4_20389, COLO4_20387, COLO4_20386, COLO4_19396, COLO4_18826, COLO4_18830, COLO4_18828, COLO4_18827, COLO4_18142, COLO4_16895, COLO4_13390, COLO4_12864, COLO4_11800, COLO4_11799, COLO4_11445, COLO4_11218, COLO4_11059, COLO4_11060, COLO4_10906, COLO4_10905, COLO4_09327, COLO4_05379, COLO4_05214 -> Mixed, incl. Lignin biosynthetic process, and AMP-binding enzyme C-terminal domain
COLO4_38608, COLO4_38150, COLO4_36453, COLO4_34899, COLO4_33254, COLO4_33255, COLO4_32633, COLO4_32081, COLO4_32052, COLO4_30889, COLO4_29399, COLO4_29398, COLO4_29407, COLO4_28792, COLO4_28788, COLO4_28065, COLO4_28064, COLO4_27563, COLO4_26952, COLO4_26752, COLO4_26682, COLO4_26033, COLO4_24913, COLO4_24405, COLO4_23583, COLO4_23571, COLO4_23345, COLO4_20414, COLO4_20389, COLO4_20386, COLO4_19396, COLO4_18826, COLO4_18828, COLO4_18827, COLO4_18142, COLO4_16895, COLO4_13390, COLO4_12864, COLO4_11800, COLO4_11799, COLO4_11445, COLO4_11218, COLO4_11059, COLO4_11060, COLO4_10906, COLO4_10905, COLO4_09327, COLO4_05379, COLO4_05214 -> Mixed, incl. Lignin biosynthetic process, and AMP-binding enzyme C-terminal domain
COLO4_38608, COLO4_38150, COLO4_34899, COLO4_33254, COLO4_33255, COLO4_32633, COLO4_32081, COLO4_32052, COLO4_30889, COLO4_29399, COLO4_29398, COLO4_29407, COLO4_28065, COLO4_28064, COLO4_27563, COLO4_26952, COLO4_26752, COLO4_26682, COLO4_26033, COLO4_24913, COLO4_24405, COLO4_23583, COLO4_23571, COLO4_23345, COLO4_20414, COLO4_20389, COLO4_20386, COLO4_19396, COLO4_18826, COLO4_18142, COLO4_16895, COLO4_13390, COLO4_12864, COLO4_11800, COLO4_11799, COLO4_11445, COLO4_11218, COLO4_11059, COLO4_11060, COLO4_10906, COLO4_10905, COLO4_09327, COLO4_05379, COLO4_05214 -> Mixed, incl. AMP-binding enzyme C-terminal domain, and Acyl chain remodeling of DAG and TAG
COLO4_38608, COLO4_38150, COLO4_34899, COLO4_33254, COLO4_33255, COLO4_32633, COLO4_32081, COLO4_32052, COLO4_28065, COLO4_28064, COLO4_27563, COLO4_26952, COLO4_26752, COLO4_26682, COLO4_26033, COLO4_24913, COLO4_23345, COLO4_20414, COLO4_19396, COLO4_18826, COLO4_18142, COLO4_16895, COLO4_12864, COLO4_11800, COLO4_11799, COLO4_11445, COLO4_11218, COLO4_11059, COLO4_11060, COLO4_10906, COLO4_10905, COLO4_09327, COLO4_05379 -> Mixed, incl. Acyl chain remodeling of DAG and TAG, and AMP-binding enzyme C-terminal domain
